NAD(+) biosynthesis in Aliidongia dinghuensis

Class: Cofactor biosynthesis. Proteins placed by automatic annotation (unreviewed entries).

Sub-pathway: NAD(+) from deamido-NAD(+) (L-Gln route)
Step 1 of 1: NAD(+) synthase (glutamine-hydrolyzing) (EC 6.3.5.1). Genes: nadE (GCM10011611_24700, A0A8J2YT32), nadE (GCM10011611_46530, A0A8J2YXI4)
  deamido-NAD(+) + L-glutamine + ATP + H2O = L-glutamate + AMP + diphosphate + NAD(+) + H(+) [RHEA:24384]

Sub-pathway: iminoaspartate from L-aspartate (oxidase route)
Step 1 of 1: L-aspartate oxidase (EC 1.4.3.16). Genes: GCM10011611_30440 (A0A8J3E497)
  L-aspartate + O2 = iminosuccinate + H2O2 [RHEA:25876]

Sub-pathway: nicotinate D-ribonucleotide from nicotinate
Step 1 of 1: nicotinate phosphoribosyltransferase (EC 6.3.4.21). Genes: pncB (GCM10011611_24710, A0A8J3E3E4)
  5-phospho-alpha-D-ribose 1-diphosphate + nicotinate + ATP + H2O = nicotinate beta-D-ribonucleotide + ADP + phosphate + diphosphate [RHEA:36163]

Sub-pathway: quinolinate from L-kynurenine
Step 2 of 3: kynureninase (EC 3.7.1.3). Genes: kynU (GCM10011611_05400, A0A8J3E0K3)
  3-hydroxy-L-kynurenine + H2O = 3-hydroxyanthranilate + L-alanine + H(+) [RHEA:25143]
  L-kynurenine + H2O = anthranilate + L-alanine + H(+) [RHEA:16813]

Sub-pathway: quinolinate from iminoaspartate
Step 1 of 1: quinolinate synthase (EC 2.5.1.72). Genes: nadA (GCM10011611_30430, A0A8J2YU63)
  iminosuccinate + dihydroxyacetone phosphate = quinolinate + phosphate + 2 H2O + H(+) [RHEA:25888]

Sub-pathway: nicotinate D-ribonucleotide from quinolinate
Step 1 of 1: nicotinate-nucleotide diphosphorylase (carboxylating) (EC 2.4.2.19). Genes: nadC (GCM10011611_66700, A0A8J2Z1C0), nadC (GCM10011611_30450, A0A8J3E2L3)
  nicotinate beta-D-ribonucleotide + CO2 + diphosphate = quinolinate + 5-phospho-alpha-D-ribose 1-diphosphate + 2 H(+) [RHEA:12733]
